(S)-3-hydroxy-3-methylglutaryl-CoA degradation in Methylibium petroleiphilum PM1

Class: Metabolic intermediate metabolism. Proteins placed by automatic annotation (unreviewed entries).

Sub-pathway: acetoacetate from (S)-3-hydroxy-3-methylglutaryl-CoA
Step 1 of 1: hydroxymethylglutaryl-CoA lyase (EC 4.1.3.4). Genes: Mpe_A3354 (A2SL68)
  (3S)-3-hydroxy-3-methylglutaryl-CoA = acetoacetate + acetyl-CoA [RHEA:24404]
